Urea cycle in Rhizopogon vesiculosus

Class: Nitrogen metabolism. Proteins placed by automatic annotation (unreviewed entries).

Sub-pathway: L-ornithine and urea from L-arginine
Step 1 of 1: arginase (EC 3.5.3.1). Genes: AZE42_05131 (A0A1J8PM46)
  L-arginine + H2O = urea + L-ornithine [RHEA:20569]
